KBase model GCF_000186985.1: Folate biosynthesis
Organism: Mycoplasma haemofelis Ohio2
4 reactions.
The model file names no subsystems; reactions are grouped by the subsystem or pathway that their identifiers have in BiGG, VMH, KEGG or MetaCyc, so a group may be only a fragment of its pathway.

reaction | equation | compartment | EC | gene rule | PMID
2-Amino-4-hydroxy-6-(erythro-1,2,3-trihydroxypropyl) dihydropteridine triphosphate phosphohydrolase (alkaline optimum) | 3 H2O + 7,8-Dihydroneopterin 3'-triphosphate => 3 Phosphate + 3 H+ + Dihydroneopterin | cytosol | 3.1.3.1 | - | -
2-amino-4-hydroxy-6-(D-erythro-1,2,3-trihydroxypropyl)-7,8-dihydropteridine glycolaldehyde-lyase | Dihydroneopterin => Glycolaldehyde + 6-hydroxymethyl dihydropterin | cytosol | 4.1.2.25 | - | -
2-amino-4-hydroxy-6-hydroxymethyl-7,8-dihydropteridine:4-aminobenzoate 2-amino-4-hydroxydihydropteridine-6-methenyltransferase | ABEE + 6-hydroxymethyl dihydropterin => H2O + Dihydropteroate | cytosol | 2.5.1.15 | - | -
7,8-dihydropteroate:L-glutamate ligase (ADP-forming) | ATP + L-Glutamate + Dihydropteroate => ADP + Phosphate + H+ + Dihydrofolate | cytosol | 6.3.2.12, 6.3.2.17 | - | -